Riboflavin metabolism in Saccharomyces eubayanus
Subsystem of ecModel_batch (Yeast-Species-GEMs, ec_Saccharomyces_eubayanus_GEM), a genome-scale metabolic model of Saccharomyces eubayanus. It holds 12 reactions and 13 genes.

1. acid phosphatase (secreted) (r_0116), EC 3.1.3.2
   FMN + H2O -> phosphate + riboflavin  (extracellular)
   Genes: Saccharomyces_eubayanus@Seq_1556 or PHO11 [YAR071W] or PHO3 [YBR092C] or PHO5 [YBR093C] or PHO12 [YHR215W]

2. GTP cyclohydrolase II (r_0525), EC 3.5.4.25
   GTP + 3 H2O -> 2,5-diamino-4-hydroxy-6-(5-phosphoribosylamino)pyrimidine + diphosphate + formate + 2 H+  (cytoplasm)
   Genes: RIB1 [A0A0L8RMY6_SACEU]

3. 2,5-diamino-6-ribosylamino-4(3H)-pyrimidinone 5'-phosphate reductase (NADPH) (r_0015), EC 1.1.1.302
   2,5-diamino-4-hydroxy-6-(5-phosphoribosylamino)pyrimidine + H+ + NADPH -> 2,5-diamino-6-(5-phosphono)ribitylamino-4(3H)-pyrimidinone + NADP(+)  (cytoplasm)
   Genes: RIB7 [A0A0L8RLX3_SACEU]

4. 2,5-diamino-6-ribitylamino-4(3H)-pyrimidinone 5'-phosphate deaminase (r_0014), EC 3.5.4.26, 5.4.99.28
   2,5-diamino-6-(5-phosphono)ribitylamino-4(3H)-pyrimidinone + H+ + H2O -> 5-amino-6-(5-phosphoribitylamino)uracil + ammonium  (cytoplasm)
   Genes: RIB2 [A0A0L8RHU1_SACEU]

5. riboflavin kinase (r_0966), EC 2.7.1.26
   ATP + riboflavin -> ADP + FMN + H+  (mitochondrion)
   Genes: FMN1 [A0A0L8RNM3_SACEU]

6. thiamin diphosphatase (r_1032), EC 3.1.3.2
   2 H2O + TDP -> H+ + 2 phosphate + thiamine  (extracellular)
   Genes: Saccharomyces_eubayanus@Seq_1556 or PHO3 [YBR092C]

7. thiamin phosphatase (r_1033), EC 3.1.3.2
   H2O + TMP -> phosphate + thiamine  (extracellular)
   Genes: Saccharomyces_eubayanus@Seq_1556 or PHO3 [YBR092C]

8. 3,4-dihydroxy-2-butanone-4-phosphate synthase (No1) (r_0038No1)
   D-ribulose 5-phosphate + 3.9683e-05 prot_A0A0L8RQ55 -> 2-hydroxy-3-oxobutyl phosphate + formate + H+  (cytoplasm)
   Genes: RIB3 [A0A0L8RQ55_SACEU]

9. riboflavin synthase (No1) (r_0967No1)
   2-hydroxy-3-oxobutyl phosphate + 5-amino-6-(D-ribitylamino)uracil + 0.003655 prot_A0A0L8RHV4 -> 6,7-dimethyl-8-(1-D-ribityl)lumazine + 2 H2O + phosphate  (cytoplasm)
   Genes: RIB4 [A0A0L8RHV4_SACEU]

10. riboflavin synthase (r_0968), EC 2.5.1.9
   2 6,7-dimethyl-8-(1-D-ribityl)lumazine -> 5-amino-6-(D-ribitylamino)uracil + riboflavin  (cytoplasm)
   Genes: RIB5 [A0A0L8RN28_SACEU]

11. riboflavin kinase (r_0965), EC 2.7.1.26
   ATP + riboflavin -> ADP + FMN + H+  (cytoplasm)
   Genes: FMN1 [A0A0L8RNM3_SACEU]

12. FMN adenylyltransferase (r_0440), EC 2.7.7.2
   ATP + FMN + H+ -> diphosphate + FAD  (cytoplasm)
   Genes: FAD1 [A0A0L8RME0_SACEU]